Lysine biosynthesis - Neisseria shayeganii
KEGG pathway nsg00300
Organism: Neisseria shayeganii (Prokaryotes > Bacteria > Betaproteobacteria > Neisseria)
Derived from the reference map by orthology, which does not show that the pathway is active here.
Class: Metabolism > Amino acid metabolism

Lysine biosynthesis, succinyl-DAP pathway, aspartate => lysine (module M00016, complete in this genome):
1. L-Aspartate => 4-Phospho-L-aspartate. ATP + L-Aspartate <=> ADP + 4-Phospho-L-aspartate (R00480, EC 2.7.2.4). Catalysed by aspartate kinase: H3L94_05985.
2. 4-Phospho-L-aspartate => L-Aspartate 4-semialdehyde. L-Aspartate 4-semialdehyde + Orthophosphate + NADP+ <=> 4-Phospho-L-aspartate + NADPH + H+ (R02291, EC 1.2.1.11). Catalysed by aspartate-semialdehyde dehydrogenase: asd (H3L94_09645).
3. L-Aspartate 4-semialdehyde => (2S,4S)-4-Hydroxy-2,3,4,5-tetrahydrodipicolinate. L-Aspartate 4-semialdehyde + Pyruvate <=> (2S,4S)-4-Hydroxy-2,3,4,5-tetrahydrodipicolinate + H2O (R10147, EC 4.3.3.7). Catalysed by 4-hydroxy-tetrahydrodipicolinate synthase: H3L94_05305.
4. (2S,4S)-4-Hydroxy-2,3,4,5-tetrahydrodipicolinate => 2,3,4,5-Tetrahydrodipicolinate. 2,3,4,5-Tetrahydrodipicolinate + NAD+ + H2O <=> (2S,4S)-4-Hydroxy-2,3,4,5-tetrahydrodipicolinate + NADH + H+ (R04198, EC 1.17.1.8). Catalysed by 4-hydroxy-tetrahydrodipicolinate reductase: dapB (H3L94_06430). Alternatively: 2,3,4,5-Tetrahydrodipicolinate + NADP+ + H2O <=> (2S,4S)-4-Hydroxy-2,3,4,5-tetrahydrodipicolinate + NADPH + H+ (R04199, EC 1.17.1.8). Catalysed by 4-hydroxy-tetrahydrodipicolinate reductase: dapB.
5. 2,3,4,5-Tetrahydrodipicolinate => N-Succinyl-2-L-amino-6-oxoheptanedioate. Succinyl-CoA + 2,3,4,5-Tetrahydrodipicolinate + H2O <=> CoA + N-Succinyl-2-L-amino-6-oxoheptanedioate (R04365, EC 2.3.1.117). Catalysed by 2,3,4,5-tetrahydropyridine-2,6-dicarboxylate N-succinyltransferase: dapD (H3L94_06405).
6. N-Succinyl-2-L-amino-6-oxoheptanedioate <=> N-Succinyl-LL-2,6-diaminoheptanedioate. N-Succinyl-LL-2,6-diaminoheptanedioate + 2-Oxoglutarate <=> N-Succinyl-2-L-amino-6-oxoheptanedioate + L-Glutamate (R04475, EC 2.6.1.17). Catalysed by N-succinyldiaminopimelate aminotransferase: H3L94_08200.
7. N-Succinyl-LL-2,6-diaminoheptanedioate => LL-2,6-Diaminoheptanedioate. N-Succinyl-LL-2,6-diaminoheptanedioate + H2O <=> Succinate + LL-2,6-Diaminoheptanedioate (R02734, EC 3.5.1.18). Catalysed by succinyl-diaminopimelate desuccinylase: dapE (H3L94_06485).
8. LL-2,6-Diaminoheptanedioate <=> meso-2,6-Diaminoheptanedioate (R02735, EC 5.1.1.7). Catalysed by diaminopimelate epimerase: dapF (H3L94_08155).
9. meso-2,6-Diaminoheptanedioate => L-Lysine. meso-2,6-Diaminoheptanedioate <=> L-Lysine + CO2 (R00451, EC 4.1.1.20). Catalysed by diaminopimelate decarboxylase: lysA (H3L94_08185).

Further reactions:
  meso-2,6-Diaminoheptanedioate => UDP-N-acetylmuramoyl-L-alanyl-gamma-D-glutamyl-meso-2,6-diaminopimelate. ATP + UDP-N-acetylmuramoyl-L-alanyl-D-glutamate + meso-2,6-Diaminoheptanedioate <=> ADP + Orthophosphate + UDP-N-acetylmuramoyl-L-alanyl-gamma-D-glutamyl-meso-2,6-diaminopimelate (R02788, EC 6.3.2.13). Catalysed by UDP-N-acetylmuramoyl-L-alanyl-D-glutamate--2,6-diaminopimelate ligase: H3L94_01380.
  UDP-N-acetylmuramoyl-L-alanyl-gamma-D-glutamyl-meso-2,6-diaminopimelate => UDP-N-acetylmuramoyl-L-alanyl-D-glutamyl-6-carboxy-L-lysyl-D-alanyl-D-alanine. ATP + UDP-N-acetylmuramoyl-L-alanyl-gamma-D-glutamyl-meso-2,6-diaminopimelate + D-Alanyl-D-alanine <=> ADP + Orthophosphate + UDP-N-acetylmuramoyl-L-alanyl-D-glutamyl-6-carboxy-L-lysyl-D-alanyl-D-alanine (R04617, EC 6.3.2.10). Catalysed by UDP-N-acetylmuramoyl-tripeptide--D-alanyl-D-alanine ligase: H3L94_01400.
  L-Homoserine <=> L-Aspartate 4-semialdehyde. L-Homoserine + NAD+ <=> L-Aspartate 4-semialdehyde + NADH + H+ (R01773, EC 1.1.1.3). Catalysed by homoserine dehydrogenase: H3L94_05900.
  L-Homoserine <=> L-Aspartate 4-semialdehyde. L-Homoserine + NADP+ <=> L-Aspartate 4-semialdehyde + NADPH + H+ (R01775, EC 1.1.1.3). Catalysed by homoserine dehydrogenase: H3L94_05900.

Modules complete in this genome:
  Lysine biosynthesis, succinyl-DAP pathway, aspartate => lysine (M00016)
